# Oxidative phosphorylation - Bacillus sonorensis
KEGG pathway bson00190
Organism: Bacillus sonorensis (Prokaryotes > Bacteria > Bacilli > Bacillus)
The steps and any description are KEGG's general ones. This genome's genes are matched to them by orthology.
Class: Metabolism > Energy metabolism

Reactions
- Succinate + Quinone => Fumarate + Hydroquinone. Quinone + Succinate <=> Hydroquinone + Fumarate (R02164, EC 1.3.5.1). Catalysed by succinate dehydrogenase flavoprotein subunit: S101395_01506; succinate dehydrogenase iron-sulfur subunit: sdhB (S101395_01348), S101395_01507; succinate dehydrogenase cytochrome b subunit: hdrB (S101395_01349), S101395_01505.

Other genes on the map
- S101395_02501: NADH dehydrogenase [K03885; EC 1.6.5.9]
- S101395_04113: NADH dehydrogenase [K03885; EC 1.6.5.9]
- qcrA (S101395_02213): Menaquinol-cytochrome c reductase iron-sulfur subunit [K03886; EC 7.1.1.8]
- S101395_02214: Menaquinol-cytochrome c reductase cytochrome b subunit [K03887; EC 7.1.1.8]
- S101395_02215: Menaquinol-cytochrome c reductase cytochrome b/c subunit [K03888; EC 7.1.1.8]
- cyoE (S101395_01322): Protoheme IX farnesyltransferase [K02257; EC 2.5.1.141]
- S101395_03251: Protoheme IX farnesyltransferase [K02257; EC 2.5.1.141]
- coxD (S101395_03247): Cytochrome-c oxidase [K02277; EC 7.1.1.9]
- coxC (S101395_03248): Cytochrome-c oxidase [K02276; EC 7.1.1.9]
- coxA (S101395_03249): Cytochrome-c oxidase [K02274; EC 7.1.1.9]
- coxB (S101395_03250): Cytochrome-c oxidase [K02275; EC 7.1.1.9]
- S101395_03252: Heme A synthase [K02259; EC 1.17.99.9]
- qoxD (S101395_00354): Menaquinol oxidase (H(+)-transporting) [K02829; EC 7.1.1.5]
- qoxC (S101395_00353): Menaquinol oxidase (H(+)-transporting) [K02828; EC 7.1.1.5]
- qoxB (S101395_00352): Menaquinol oxidase (H(+)-transporting) [K02827; EC 7.1.1.5]
- qoxA (S101395_00351): Menaquinol oxidase (H(+)-transporting) [K02826; EC 7.1.1.5]
- cydA (S101395_00266): Cytochrome bd ubiquinol oxidase subunit [K00425; EC 7.1.1.7]
- S101395_01284: Cytochrome bd ubiquinol oxidase subunit [K00425; EC 7.1.1.7]
- cydB (S101395_00267): Cytochrome bd ubiquinol oxidase subunit [K00426; EC 7.1.1.7]
- S101395_01283: Putative cytochrome bd menaquinol oxidase subunit II [K00426; EC 7.1.1.7]
- atpA (S101395_00462): H(+)-transporting two-sector ATPase [K02111; EC 7.1.2.2, 7.2.2.1]
- atpD (S101395_00464): H(+)-transporting two-sector ATPase [K02112; EC 7.1.2.2, 7.2.2.1]
- S101395_00463: ATP synthase gamma chain [K02115]
- S101395_00461: ATP synthase subunit delta [K02113]
- S101395_00465: ATP synthase epsilon chain [K02114]
- S101395_00458: ATP synthase subunit [K02108]
- S101395_00460: ATP synthase subunit [K02109]
- S101395_00459: ATP synthase subunit [K02110]
- ppaC (S101395_00509): Inorganic diphosphatase [K15986; EC 3.6.1.1]
- ppaX (S101395_00660): Inorganic diphosphatase [K06019; EC 3.6.1.1]
- S101395_04121: NADH dehydrogenase

Modules complete in this genome
- Cytochrome bc1 complex respiratory unit (M00151)
- Cytochrome c oxidase, prokaryotes (M00155)
- Cytochrome aa3-600 menaquinol oxidase (M00416)
- F-type ATPase, prokaryotes and chloroplasts (M00157)
